One subsystem of EMBL GEMs Alishewanella agri BL06, a genome-scale metabolic model of Alishewanella agri BL06: 9 reactions and 9 genes.
The model file names no subsystems; reactions are grouped by the subsystem or pathway that their identifiers have in BiGG, VMH, KEGG or MetaCyc, so a group may be only a fragment of its pathway.

1. Alkaline phosphatase  Dihydroneopterin, EC 3.1.3.1
   2-Amino-4-hydroxy-6-(erythro-1,2,3-trihydroxypropyl)dihydropteridine triphosphate + 3 H2O -> Dihydroneopterin + 2 H+ + 3 Phosphate  (cytosol)
   Genes: WP_008984101.1

2. Glycolaldehyde dehydrogenase, EC 1.2.1.21
   Glycolaldehyde + H2O + NAD+ -> Glycolate + 2 H+ + NADH  (cytosol)

3. Aminomethyltransferase, EC 2.1.2.10
   5-Formyltetrahydrofolate + H+ -> H2O + 5,10-Methenyltetrahydrofolate  (cytosol)
   Genes: WP_008984078.1

4. Methenyltetrahydrofolate cyclohydrolase, EC 3.5.4.9
   H2O + 5,10-Methenyltetrahydrofolate <-> 10-Formyltetrahydrofolate + H+  (cytosol)
   Genes: WP_008984201.1

5. Formyltetrahydrofolate deformylase, EC 3.5.1.10
   10-Formyltetrahydrofolate + H2O -> Formate + H+ + 5,6,7,8-Tetrahydrofolate  (cytosol)
   Genes: WP_008982990.1

6. Glycine Cleavage System, EC 2.1.2.10
   Glycine + NAD+ + 5,6,7,8-Tetrahydrofolate -> CO2 + 5,10-Methylenetetrahydrofolate + NADH + Ammonium  (cytosol)
   Genes: WP_008951563.1 and WP_008984072.1 and WP_008984073.1 and WP_008985401.1

7. Methylenetetrahydrofolate dehydrogenase (NADP), EC 1.5.1.5
   5,10-Methylenetetrahydrofolate + NADP+ <-> 5,10-Methenyltetrahydrofolate + NADPH  (cytosol)
   Genes: WP_008984201.1

8. Tetrahydrofolate aminomethyltransferase, EC 2.1.2.10
   H2O + 5,10-Methenyltetrahydrofolate -> 5-Formyltetrahydrofolate + H+  (cytosol)
   Genes: WP_008984162.1

9. 5-Formyltetrahydrofolate, EC 2.1.2.5
   5-Formyltetrahydrofolate + L-Glutamate + H+ -> 5,6,7,8-Tetrahydrofolate + N-Formyl-L-glutamate  (cytosol)

Subsystem: Folate Metabolism